Efferocytosis - Sordaria macrospora
KEGG pathway smp04148
Organism: Sordaria macrospora (Eukaryotes > Fungi > Ascomycetes > Sordariomycetes)
The steps and any description are KEGG's general ones. This genome's genes are matched to them by orthology.
Class: Cellular Processes > Transport and catabolism

## Interactions and regulation (reference wiring, genes placed by orthology)
- Key: -> activation, -| inhibition, => induced expression, =| repressed expression, --- binding, -+- dissociation, ..> indirect effect, -/- lost interaction, ... state change.
- SMAC_06469 [DRS2] --- SMAC_03232 [TMEM30]
- SMAC_06469 [DRS2] ... Phosphatidylserine
- SMAC_01582 [RAB5C]/SMAC_02172 [RAB5C] --- SMAC_04462 [VPS3] group (SMAC_04462 [VPS3], SMAC_05807 [VPS8], SMAC_04158 [VPS11], SMAC_00085 [VPS16], SMAC_05357 [VPS18], SMAC_04617 [VPS33A])
- SMAC_08874 [DUSP2S] -| putative_mak2
- putative_mak2 => SMAC_04583 [ATP2A] (indirect effect)
- SMAC_01595 [PQLC2]/SMAC_06711 [PQLC2] ... L-Arginine
- SMAC_04158 [VPS11] group (SMAC_04158 [VPS11], SMAC_00085 [VPS16], SMAC_05357 [VPS18], SMAC_04617 [VPS33A], SMAC_02300 [VPS39], SMAC_07507 [VPS41]) --- SMAC_02569 [RAB7A]

## Genes
- SMAC_01184: uncharacterized protein [K04718; EC 2.7.1.91]
- putative_mak2 (SMAC_03492): putative MAK2 protein [K04371; EC 2.7.11.24]
- SMAC_04583: putative calcium P-type ATPase [K05853; EC 7.2.2.10]
- putative_os2 (SMAC_09127): putative OS2 protein [K04441; EC 2.7.11.24]
- SMAC_08874: uncharacterized protein [K04459; EC 3.1.3.16, 3.1.3.48]
- SMAC_06469: uncharacterized protein [K14802; EC 7.6.2.1]
- SMAC_03232: uncharacterized protein [K26935]
- putative_rac (SMAC_09071): putative RAC protein [K04392]
- SMAC_01582: uncharacterized protein [K07889]
- SMAC_02172: uncharacterized protein [K07889]
- SMAC_04462: uncharacterized protein [K20177]
- SMAC_05807: uncharacterized protein [K20178]
- SMAC_04158: uncharacterized protein [K20179]
- SMAC_00085: uncharacterized protein [K20180]
- SMAC_05357: uncharacterized protein [K20181]
- SMAC_04617: uncharacterized protein [K20182]
- SMAC_02300: uncharacterized protein [K20183]
- SMAC_07507: uncharacterized protein [K20184]
- SMAC_02569: uncharacterized protein [K07897; EC 3.6.5.2]
- SMAC_01595: uncharacterized protein [K23678]
- SMAC_06711: uncharacterized protein [K23678]
- SMAC_03556: uncharacterized protein [K01476; EC 3.5.3.1]
- SMAC_03967: uncharacterized protein [K01581; EC 4.1.1.17]
- SMAC_04732: uncharacterized protein [K00411; EC 7.1.1.8]
- SMAC_09057: uncharacterized protein [K01052; EC 3.1.1.13]
